# Cytoskeleton > cytoskeleton-plasma membrane-cell wall interface

Organism: Arabidopsis thaliana
Source: MapMan bin assignment (Mercator4 X4, Ensembl Plants 39)

Cytoskeleton > cytoskeleton-plasma membrane-cell wall interface > AT14a integrin-like protein (10):
- AT14A (transmembrane protein, putative (DUF677))
- AT2G18630 (transmembrane protein, putative (DUF677))
- AT3G28270 (transmembrane protein, putative (DUF677))
- AT3G28310 (hypothetical protein (DUF677))
- AT3G28320 (uncharacterized protein)
- AT4G34320 (transmembrane protein, putative (DUF677))
- AT4G34330 (transmembrane protein, putative (DUF677))
- AT5G66660 (pectinesterase, putative (DUF677))
- AT5G66670 (pectinesterase, putative (DUF677))
- AT5G66675 (transmembrane protein, putative (DUF677))

Cytoskeleton > cytoskeleton-plasma membrane-cell wall interface > IQD13 microtubule - plasma membrane linkage regulator (2):
- IQD14 (IQ-domain 14)
- IQD13 (IQ-domain 13)

Identifier: 20.6
Parent bin: Cytoskeleton
Child terms with annotated genes: Cytoskeleton > cytoskeleton-plasma membrane-cell wall interface > AT14a integrin-like protein (10); Cytoskeleton > cytoskeleton-plasma membrane-cell wall interface > IQD13 microtubule - plasma membrane linkage regulator (2)
